DNA damage response > homologous recombination repair (HR) > Smc5-Smc6 complex
Panicum hallii, MapMan bin assignment (PLAZA 5.0)

Identifier: 14.3.6
Parent bin: DNA damage response > homologous recombination repair (HR)
Child terms with annotated genes: DNA damage response > homologous recombination repair (HR) > Smc5-Smc6 complex > NSE2-SMC5-SMC6 subcomplex (3); DNA damage response > homologous recombination repair (HR) > Smc5-Smc6 complex > NSE1-NSE3-NSE4 subcomplex (6); DNA damage response > homologous recombination repair (HR) > Smc5-Smc6 complex > NSE5-NSE6 subcomplex (4)

DNA damage response > homologous recombination repair (HR) > Smc5-Smc6 complex > NSE2-SMC5-SMC6 subcomplex (3):
Pahal.2G186900, Pahal.3G181100, Pahal.4G038400

DNA damage response > homologous recombination repair (HR) > Smc5-Smc6 complex > NSE1-NSE3-NSE4 subcomplex (6):
Pahal.6G261500 Pahal.8G016500 Pahal.4G081700 Pahal.1G071500 Pahal.2G026300 Pahal.3G015600

DNA damage response > homologous recombination repair (HR) > Smc5-Smc6 complex > NSE5-NSE6 subcomplex (4):
- Pahal.5G539700
- Pahal.1G145800
- Pahal.5G539300
- Pahal.9G364466
